# PS > lightreaction > photosystem II > biogenesis;PS > lightreaction

Organism: Chlamydomonas reinhardtii
Source: MapMan bin assignment (MapMan 3, JGI v5.5)

PS > lightreaction > photosystem II > biogenesis;PS > lightreaction > photosystem II (2):
CHLRE_05g243800v5, CHLRE_10g440450v5

Parent bin: PS > lightreaction > photosystem II > biogenesis;PS
Child terms with annotated genes: PS > lightreaction > photosystem II > biogenesis;PS > lightreaction > photosystem II (2)
